CDP-diacylglycerol biosynthesis in Anaerosporomusa subterranea

Class: Phospholipid metabolism. Proteins placed by automatic annotation (unreviewed entries).

Sub-pathway: CDP-diacylglycerol from sn-glycerol 3-phosphate
Step 3 of 3: phosphatidate cytidylyltransferase (EC 2.7.7.41). Genes: AXX12_03770 (A0A154BTL3)
  a 1,2-diacyl-sn-glycero-3-phosphate + CTP + H(+) = a CDP-1,2-diacyl-sn-glycerol + diphosphate [RHEA:16229]
